RNA Polymerase I Promoter Escape

Organism: Rattus norvegicus
Source: Reactome R-RNO-73772; GO: transcription initiation at RNA polymerase I promoter (GO:0006361)

Inferred computationally, by protein orthology, from the curated human pathway; names of forms and residue numbers follow that pathway's proteins.

References, PMID: 11032814, 9649439

Part of: RNA Polymerase I Promoter Clearance

Steps in order:

Step 1: Loss of Rrn3 from RNA Polymerase I promoter escape complex
Reaction: RNA Polymerase I Transcription Initiation complex → RNA Polymerase I promoter escape complex + RRN3
Compartment: nucleoplasm
Where:
  RNA Polymerase I Transcription Initiation complex = complex of Acetylayed SL1:PhosUBF-1:rDNA promoter, Active RNA Polymerase I, TFIIH
  Acetylayed SL1:PhosUBF-1:rDNA promoter = complex of Acetylated SL1, Phosphorylated UBF-1:rDNA promoter
  Acetylated SL1 = complex of Ac-TAF1B (Taf1b), TBP, TAF1C, TAF1D, TAF1A
  Ac-TAF1B (Taf1b): with N6-acetyl-L-lysine
  Phosphorylated UBF-1:rDNA promoter = complex of p-UBTF, rDNA Promoter
  p-UBTF: with phosphorylated residue
  Active RNA Polymerase I = complex of RRN3, RNA Polymerase I Holoenzyme
  RNA Polymerase I Holoenzyme = complex of ZNRD1 (Polr1h), POLR2E, M0RBH0, POLR1B, POLR2H, Ghost homologue of POLR2K, Q5RJK9, Polr1g, Ghost homologue of POLR1D, POLR1A, Polr1f, POLR2F, POLR1E
  TFIIH = complex of CAK, GTF2H3, Ghost homologue of GTF2H4, ERCC3, GTF2H5, ERCC2, GTF2H1, GTF2H2
  CAK = complex of MNAT1, CDK7, CCNH
  RNA Polymerase I promoter escape complex = complex of UBTF, Acetylated SL1, RNA Polymerase I Holoenzyme, TFIIH
References, PMID: 12646563
Follows, from another pathway: Recruitment of Active RNA Polymerase I to SL1:phos.UBF-1:rDNA Promoter (in RNA Polymerase I Transcription Initiation)
Next: step 2

Step 2: Elongation of pre-rRNA transcript
Reaction: elongating pre-rRNA transcript + NTP(4-) → elongating pre-rRNA transcript
Compartment: nucleoplasm
Catalyst: RNA Polymerase I promoter escape complex, DNA-directed RNA polymerase activity (EC 2.7.7.6)
Activators (+): Chromatin (H3K9me2):CBX3
Where:
  NTP(4-) = nucleoside 5'-triphoshate(4-)
  Chromatin (H3K9me2):CBX3 = complex of Chromatin (H3K9me2), CBX3
  Chromatin (H3K9me2) = complex of Nucleosome with H3K9me2, DNA
  Nucleosome with H3K9me2 = complex of 2 Hist1h4b (H4c2), 2 Histone H2A, 2 Histone H2B, 2 Histone H3 dimethylated at lysine-9
  Histone H2A = any of H2ab2, Homologues of HIST1H2AB, Hist1h2ai (H2ac10), histone H2A type4 (H2ac1), H2ac18, H2aj, H2az2, D3ZXP3
  Homologues of HIST1H2AB = any of A0A8I5ZYY0, HIST1H2AB (Hist1h2ai), H2ac4
  Histone H2B = any of H2bc4, Homologues of HIST3H2BB, H2bc1, A0A8I6A7P3, Hist1h2bq, A0A8I6AFW8, Homologues of HIST1H2BM, A0A8I6AGQ8
  Homologues of HIST3H2BB = any of Hist3h2ba, HIST3H2BB homologue M0RBQ5
  Homologues of HIST1H2BM = any of HIST1H2BM (H2bcl1), Hist1h2bq
  Histone H3 dimethylated at lysine-9 = any of Me2K10-HIST1H3A (H3c10), Me2K10-HIST2H3A homologue D3ZJ08, Me2K-10-H3F3A (H3f3b)
  Me2K10-HIST1H3A (H3c10): with N6,N6-dimethyl-L-lysine at 10
  Me2K10-HIST2H3A homologue D3ZJ08: with N6,N6-dimethyl-L-lysine at 10
  Me2K-10-H3F3A (H3f3b): with N6,N6-dimethyl-L-lysine at 10
References, PMID: 14969726

Participating genes (51): A0A8I5ZYY0, A0A8I6A7P3, A0A8I6AFW8, A0A8I6AGQ8, Cbx3, Ccnh, Cdk7, D3ZJ08, D3ZXP3, Ercc2, Ercc3, Gtf2h1, Gtf2h2, Gtf2h3, Gtf2h5, H2ab2, H2ac1, H2ac10, H2ac18, H2ac4, H2aj, H2az2, H2bc1, H2bc4, H2bcl1, H3c10, H3f3b, H4c2, Hist1h2ai, Hist1h2bq, Hist3h2ba, M0RBH0, M0RBQ5, Mnat1, Polr1a, Polr1b, Polr1e, Polr1f, Polr1g, Polr1h, Polr2e, Polr2f, Polr2h, Q5RJK9, Rrn3, Taf1a, Taf1b, Taf1c, Taf1d, Tbp, Ubtf